# DNA replication - Picosynechococcus sp. PCC 7002
KEGG pathway syp03030
Organism: Picosynechococcus sp. PCC 7002 (Prokaryotes > Bacteria > Cyanobacteriota > Picosynechococcus)
Genes are placed on KEGG's reference pathway by orthology. The organism may not use every step.
Class: Genetic Information Processing > Replication and repair

[Genes]
  dnaE-C (SYNPCC7002_A1408): DNA polymerase III alpha subunit [K02337; EC 2.7.7.7]
  dnaE (SYNPCC7002_A2384): DNA polymerase III alpha subunit [K02337; EC 2.7.7.7]
  dnaX (SYNPCC7002_A1704): DNA-directed DNA polymerase III chain dnaX [K02343; EC 2.7.7.7]
  holB (SYNPCC7002_A1256): DNA polymerase III delta' subunit [K02341; EC 2.7.7.7]
  holA (SYNPCC7002_A1567): DNA polymerase III, delta subunit [K02340; EC 2.7.7.7]
  dnaN (SYNPCC7002_A1263): DNA polymerase III, beta subunit [K02338; EC 2.7.7.7]
  dnaB (SYNPCC7002_A1271): replicative DNA helicase [K02314; EC 5.6.2.3]
  dnaB (SYNPCC7002_A1879): putative replicative DNA helicase [K02314; EC 5.6.2.3]
  dnaG (SYNPCC7002_A1345): DNA primase [K02316; EC 2.7.7.101]
  ssb (SYNPCC7002_A0119): single-stranded DNA-binding protein [K03111]
  SYNPCC7002_A1706: ribonuclease H [K03469; EC 3.1.26.4]
  rnhB (SYNPCC7002_A2472): ribonuclease HII [K03470; EC 3.1.26.4]
  ligA (SYNPCC7002_A2647): DNA ligase, NAD-dependent [K01972; EC 6.5.1.2]
